Pathway: Penicillin and cephalosporin biosynthesis - Streptomyces spongiicola
KEGG pathway sspo00311
Organism: Streptomyces spongiicola (Prokaryotes > Bacteria > Actinomycetota > Streptomyces)
The steps and any description are KEGG's general ones. This genome's genes are matched to them by orthology.
Class: Metabolism > Biosynthesis of other secondary metabolites

Reactions
* Penicillin => 6-Aminopenicillanate. Penicillin + H2O <=> Carboxylate + 6-Aminopenicillanate (R02170, EC 3.5.1.11). Catalysed by penicillin G amidase: DDQ41_12015, DDQ41_22585.
* Penicillin => Penicilloic acid. Penicillin + H2O <=> Penicilloic acid (R06363, EC 3.5.2.6). Catalysed by beta-lactamase class A: DDQ41_06245.
